Organism: Lactuca sativa
Source: MapMan bin assignment (PLAZA 5.0)

Genes assigned to this bin (1):
- Lsat_1_v5_gn_9_4540

MapMan bin: Protein homeostasis > ubiquitin-proteasome system > membrane-associated protein degradation > chloroplast-associated protein degradation (CHLORAD) > E3 ubiquitin protein ligase (SP1)
Identifier: 19.2.4.3.1
Parent bin: Protein homeostasis > ubiquitin-proteasome system > membrane-associated protein degradation > chloroplast-associated protein degradation (CHLORAD)
